Carbohydrate-active enzymes of one genome, by CAZy family (locus or protein name [GenBank protein]).
Glycoside Hydrolases (GH) in 47 proteins; GlycosylTransferases (GT) in 26 proteins; Polysaccharide Lyases (PL) in 1 proteins; Carbohydrate Esterases (CE) in 4 proteins; Auxiliary Activitys (AA) in 1 proteins; Carbohydrate-Binding Modules (CBM) in 7 proteins

GH1 (10): FHJ99_04370 [QDA51496.1]; FHJ99_07785 [QDA52100.1]; FHJ99_12590 (AscB) [QDA52987.1]; FHJ99_05850 [QDA51759.1]; FHJ99_04600 [QDA51539.1]; FHJ99_04615 (AscB) [QDA51542.1]; FHJ99_14435 (LacG) [QDA53403.1]; FHJ99_10210 [QDA52546.1]; FHJ99_05905 [QDA51768.1]; FHJ99_00430 [QDA50806.1]
GH2 (1): FHJ99_10980 [QDA52686.1]
GH4 (2): FHJ99_12595 [QDA52988.1]; FHJ99_07580 [QDA52063.1]
GH13 (4): FHJ99_05020 (TreC) [QDA51617.1]; FHJ99_02555 [QDA51175.1]; FHJ99_04595 [QDA51538.1]; FHJ99_09525 [QDA52421.1]
GH23 (2): FHJ99_07885 [QDA52119.1]; FHJ99_10290 [QDA52561.1]
GH28 (2): FHJ99_01445 [QDA50990.1]; FHJ99_01410 [QDA50984.1]
GH36 (1): FHJ99_10985 [QDA52687.1]
GH38 (1): FHJ99_01540 [QDA51009.1]
GH43 (1): FHJ99_00725 [QDA50861.1]
GH43+CBM91 (1): FHJ99_01425 [QDA50987.1]
GH51 (2): FHJ99_00730 [QDA50862.1]; FHJ99_00755 [QDA50867.1]
GH65 (2): FHJ99_04815 [QDA51578.1]; FHJ99_02520 [QDA51168.1]
GH73 (4): FHJ99_08425 [QDA52220.1]; FHJ99_14170 [QDA53360.1]; FHJ99_04980 [QDA51609.1]; FHJ99_02335 [QDA51132.1]
GH73+CBM50 (1): FHJ99_09025 [QDA52330.1]
GH73+CBM50+CBM50+CBM50+CBM50+CBM50+CBM50 (1): FHJ99_01715 [QDA51039.1]
GH85 (1): FHJ99_03845 (fragment) [QDA51399.1]
GH88 (2): FHJ99_13390 [QDA53138.1]; FHJ99_13400 [QDA53140.1]
GH92 (1): FHJ99_01555 [QDA51012.1]
GH105 (2): FHJ99_03905 [QDA51411.1]; FHJ99_01450 [QDA50991.1]
GH125 (1): FHJ99_01545 [QDA51010.1]
GH154 (1): FHJ99_13395 [QDA53139.1]
GH170 (2): FHJ99_06010 [QDA51786.1]; FHJ99_08955 [QDA52316.1]
GH172 (1): FHJ99_06265 [QDA51834.1]
GT1 (1): FHJ99_07605 [QDA52068.1]
GT2 (9): FHJ99_06965 [QDA51962.1]; FHJ99_07045 [QDA51978.1]; FHJ99_04085 [QDA51447.1]; FHJ99_04715 [QDA51559.1]; FHJ99_05590 [QDA51714.1]; FHJ99_12440 [QDA52958.1]; FHJ99_07025 [QDA51974.1]; FHJ99_07060 [QDA51981.1]; FHJ99_06955 [QDA51960.1]
GT2+GT2 (1): FHJ99_07015 [QDA51972.1]
GT4 (3): FHJ99_12450 [QDA52960.1]; FHJ99_07240 [QDA52015.1]; FHJ99_07235 [QDA52014.1]
GT8 (2): FHJ99_09900 [QDA52495.1]; FHJ99_09895 [QDA52494.1]
GT28 (1): FHJ99_06790 (MurG) [QDA51930.1]
GT51 (3): FHJ99_01525 [QDA51006.1]; FHJ99_09075 [QDA52340.1]; FHJ99_12650 [QDA52998.1]
GT119 (3): FHJ99_08640 [QDA52260.1]; FHJ99_09765 [QDA52468.1]; FHJ99_05625 [QDA51720.1]
GT131 (1): FHJ99_12435 [QDA52957.1]
GTnc (2): FHJ99_12445 [QDA52959.1]; FHJ99_06960 [QDA51961.1]
PL9 (1): FHJ99_05510 [QDA51700.1]
CE4 (1): FHJ99_12985 [QDA53060.1]
CE8 (1): FHJ99_01435 (fragment) [QDA50989.1]
CE9 (1): FHJ99_08350 (NagA) [QDA52206.1]
CE12 (1): FHJ99_01505 [QDA51002.1]
AA10 (1): FHJ99_07155 [QDA52000.1]
CBM34+GH13 (1): FHJ99_09675 [QDA52450.1]
CBM50 (3): FHJ99_08775 [QDA52283.1]; FHJ99_08300 [QDA52199.1]; FHJ99_05295 [QDA51663.1]

This is Enterococcus faecium DB-1.